A KEGG organism pathway
Organism: Actinomyces israelii (Prokaryotes > Bacteria > Actinomycetota > Actinomyces)
Genes are placed on KEGG's reference pathway by orthology. The organism may not use every step.

[Reaction sequence 1]
1) ADP => dADP. dADP + Thioredoxin disulfide + H2O <=> Thioredoxin + ADP (R02017, EC 1.17.4.1). Catalysed by ribonucleoside-diphosphate reductase alpha chain: nrdE2 (NCTC12972_01986); ribonucleoside-diphosphate reductase beta chain: nrdF2_2 (NCTC12972_01999), nrdF2_1 (NCTC12972_00328).
2) dADP => dATP. ATP + dADP <=> ADP + dATP (R01137, EC 2.7.4.6). Catalysed by nucleoside-diphosphate kinase: ndk (NCTC12972_01199).
3) New starting compound: GDP => dGDP. dGDP + Thioredoxin disulfide + H2O <=> GDP + Thioredoxin (R02019, EC 1.17.4.1). Catalysed by ribonucleoside-diphosphate reductase alpha chain: nrdE2; ribonucleoside-diphosphate reductase beta chain: nrdF2_2, nrdF2_1.
4) dGDP => dGTP. ATP + dGDP <=> ADP + dGTP (R01857, EC 2.7.4.6). Catalysed by nucleoside-diphosphate kinase: ndk.
5) New starting compound: CDP => dCDP. dCDP + Thioredoxin disulfide + H2O <=> Thioredoxin + CDP (R02024, EC 1.17.4.1). Catalysed by ribonucleoside-diphosphate reductase alpha chain: nrdE2; ribonucleoside-diphosphate reductase beta chain: nrdF2_2, nrdF2_1.
6) dCDP <=> dCTP. ATP + dCDP <=> ADP + dCTP (R02326, EC 2.7.4.6). Catalysed by nucleoside-diphosphate kinase: ndk.
7) New starting compound: UDP => dUDP. dUDP + Thioredoxin disulfide + H2O <=> Thioredoxin + UDP (R02018, EC 1.17.4.1). Catalysed by ribonucleoside-diphosphate reductase alpha chain: nrdE2; ribonucleoside-diphosphate reductase beta chain: nrdF2_2, nrdF2_1.
8) dUDP <=> dUTP. ATP + dUDP <=> ADP + dUTP (R02331, EC 2.7.4.6). Catalysed by nucleoside-diphosphate kinase: ndk.

[Reaction sequence 2]
1) UMP <=> UDP. ATP + UMP <=> ADP + UDP (R00158, EC 2.7.4.22). Catalysed by uridylate kinase: pyrH (NCTC12972_01165).
2) UDP <=> UTP. ATP + UDP <=> ADP + UTP (R00156, EC 2.7.4.6). Catalysed by nucleoside-diphosphate kinase: ndk.
3) UTP => CTP. ATP + UTP + Ammonia <=> ADP + Orthophosphate + CTP (R00571, EC 6.3.4.2). Catalysed by CTP synthase: pyrG (AIF0345_1389). Alternatively: ATP + UTP + L-Glutamine + H2O <=> ADP + Orthophosphate + CTP + L-Glutamate (R00573, EC 6.3.4.2). Catalysed by CTP synthase: pyrG.
4) CTP <=> CDP. ATP + CDP <=> ADP + CTP (R00570, EC 2.7.4.6). Catalysed by nucleoside-diphosphate kinase: ndk.

[Reaction sequence 3]
1) L-Glutamine => Carbamoyl phosphate. 2 ATP + L-Glutamine + HCO3- + H2O <=> 2 ADP + Orthophosphate + L-Glutamate + Carbamoyl phosphate (R00575, EC 6.3.5.5). Catalysed by carbamoyl-phosphate synthase large subunit: carB_1 (NCTC12972_00803), carB_2 (NCTC12972_00804); carbamoyl-phosphate synthase small subunit: carA (NCTC12972_00802).
2) Carbamoyl phosphate => N-Carbamoyl-L-aspartate. Carbamoyl phosphate + L-Aspartate <=> Orthophosphate + N-Carbamoyl-L-aspartate (R01397, EC 2.1.3.2). Catalysed by aspartate carbamoyltransferase catalytic subunit: pyrB (NCTC12972_00800).
3) N-Carbamoyl-L-aspartate <=> (S)-Dihydroorotate. (S)-Dihydroorotate + H2O <=> N-Carbamoyl-L-aspartate (R01993, EC 3.5.2.3). Catalysed by dihydroorotase: pyrC (NCTC12972_00801).
4) (S)-Dihydroorotate <=> Orotate. (S)-Dihydroorotate + Quinone <=> Orotate + Hydroquinone (R01868, EC 1.3.5.2). Catalysed by dihydroorotate dehydrogenase: pyrD (NCTC12972_00690).
5) Orotate + 5-Phospho-alpha-D-ribose 1-diphosphate <=> Orotidine 5'-phosphate. Orotidine 5'-phosphate + Diphosphate <=> Orotate + 5-Phospho-alpha-D-ribose 1-diphosphate (R01870, EC 2.4.2.10). Catalysed by orotate phosphoribosyltransferase: pyrE (NCTC12972_01675).
6) Orotidine 5'-phosphate => UMP. Orotidine 5'-phosphate <=> UMP + CO2 (R00965, EC 4.1.1.23). Catalysed by orotidine-5'-phosphate decarboxylase: NCTC12972_00805.

[Reaction sequence 4 (genes listed for only part of it)]
1) UDP => dUDP. Reaction R02018 (nrdE2, nrdF2_2, nrdF2_1), as in step 7 of reaction sequence 1.
2) dUDP <=> dUTP. Reaction R02331 (ndk), as in step 8 of reaction sequence 1.
3) dUTP => dUMP. Reaction R02100. No gene is listed for this step.
4) dUMP => dTMP. dUMP + 5,10-Methylenetetrahydrofolate <=> Dihydrofolate + dTMP (R02101, EC 2.1.1.45). Catalysed by thymidylate synthase: thyA (NCTC12972_00385).
5) dTMP => dTDP. ATP + dTMP <=> ADP + dTDP (R02094, EC 2.7.4.9). Catalysed by dTMP kinase: tmk (NCTC12972_02118).
6) dTDP <=> dTTP. ATP + dTDP <=> ADP + dTTP (R02093, EC 2.7.4.6). Catalysed by nucleoside-diphosphate kinase: ndk.

[Further reactions]
- Uracil => UMP. UMP + Diphosphate <=> Uracil + 5-Phospho-alpha-D-ribose 1-diphosphate (R00966, EC 2.4.2.9). Catalysed by uracil phosphoribosyltransferase: upp (NCTC12972_01823); pyrimidine operon attenuation protein / uracil phosphoribosyltransferase: pyrR (NCTC12972_00799).
- UMP => Uridine. UMP + H2O <=> Uridine + Orthophosphate (R00963, EC 3.1.3.5). Catalysed by 5'-nucleotidase: yhcR (NCTC12972_01900).
- dUMP => dUDP. ATP + dUMP <=> ADP + dUDP (R02098, EC 2.7.4.9). Catalysed by dTMP kinase: tmk.
- dUMP => Deoxyuridine. dUMP + H2O <=> Deoxyuridine + Orthophosphate (R02102, EC 3.1.3.5). Catalysed by 5'-nucleotidase: yhcR.
- Deoxyuridine <=> Uracil. Deoxyuridine + Orthophosphate <=> Uracil + 2-Deoxy-D-ribose 1-phosphate (R02484, EC 2.4.2.4). Catalysed by thymidine phosphorylase: pdp (NCTC12972_01244).
- dTMP => Thymidine. dTMP + H2O <=> Thymidine + Orthophosphate (R01569, EC 3.1.3.5). Catalysed by 5'-nucleotidase: yhcR.
- Thymidine <=> Thymine + 2-Deoxy-D-ribose 1-phosphate. Thymidine + Orthophosphate <=> Thymine + 2-Deoxy-D-ribose 1-phosphate (R01570, EC 2.4.2.4). Catalysed by thymidine phosphorylase: pdp.
- dTTP => dTMP. dTTP + H2O <=> dTMP + Diphosphate (R11323, EC 3.6.1.-). Catalysed by nucleoside triphosphate pyrophosphatase: maf (NCTC12972_00167).
- UTP => UMP. UTP + H2O <=> UMP + Diphosphate (R00662, EC 3.6.1.-). Catalysed by nucleoside triphosphate pyrophosphatase: maf.
- UTP => dUTP. UTP + Formate <=> dUTP + CO2 + H2O (R11635, EC 1.1.98.6). Catalysed by ribonucleoside-triphosphate reductase (formate): nrdD (NCTC12972_02041).
- CTP => CMP. CTP + H2O <=> CMP + Diphosphate (R00515, EC 3.6.1.-). Catalysed by nucleoside triphosphate pyrophosphatase: maf.
- CMP => Cytidine. CMP + H2O <=> Cytidine + Orthophosphate (R00511, EC 3.1.3.5). Catalysed by 5'-nucleotidase: yhcR.
- dCMP => Deoxycytidine. dCMP + H2O <=> Deoxycytidine + Orthophosphate (R01664, EC 3.1.3.5). Catalysed by 5'-nucleotidase: yhcR.
- 2'-Deoxy-5-hydroxymethylcytidine-5'-diphosphate => 2'-Deoxy-5-hydroxymethylcytidine-5'-triphosphate. 2'-Deoxy-5-hydroxymethylcytidine-5'-diphosphate + ATP <=> 2'-Deoxy-5-hydroxymethylcytidine-5'-triphosphate + ADP (R00139, EC 2.7.4.6). Catalysed by nucleoside-diphosphate kinase: ndk.
- Deoxycytidine => Deoxyuridine. Deoxycytidine + H2O <=> Deoxyuridine + Ammonia (R02485, EC 3.5.4.5). Catalysed by cytidine deaminase: cdd (NCTC12972_01245).
- dCTP => dUTP. dCTP + H2O <=> dUTP + Ammonia (R02325, EC 3.5.4.13). Catalysed by dCTP deaminase: dcd (NCTC12972_01689).
- Cytidine => Uridine. Cytidine + H2O <=> Uridine + Ammonia (R01878, EC 3.5.4.5). Catalysed by cytidine deaminase: cdd.
- CTP => dCTP. CTP + Formate <=> dCTP + CO2 + H2O (R11636, EC 1.1.98.6). Catalysed by ribonucleoside-triphosphate reductase (formate): nrdD.

This pathway is Pyrimidine metabolism - Actinomyces israelii.
KEGG pathway air00240
Class: Metabolism > Nucleotide metabolism

[Modules complete in this genome]
- Pyrimidine ribonucleotide biosynthesis, UMP => UDP/UTP,CDP/CTP (M00052)
- Deoxyribonucleotide biosynthesis, ADP/GDP/CDP/UDP => dATP/dGTP/dCTP/dUTP (M00053)
